One subsystem of EMBL GEMs Acidihalobacter prosperus V6, a genome-scale metabolic model of Acidihalobacter prosperus V6: 22 reactions and 31 genes.
The model file names no subsystems; reactions are grouped by the subsystem or pathway that their identifiers have in BiGG, VMH, KEGG or MetaCyc, so a group may be only a fragment of its pathway.

1. Alcohol dehydrogenase (ethanol, NADP), EC 1.1.1.1, 1.1.1.184, 1.1.1.2
   Ethanol + NADP+ <-> Acetaldehyde + H+ + NADPH  (cytosol)
   Genes: WP_070072815.1

2. Enolase, EC 4.2.1.11
   D-Glycerate 2-phosphate <-> H2O + Phosphoenolpyruvate  (cytosol)
   Genes: WP_070072472.1

3. Pyruvate kinase, EC 2.7.1.40
   ADP + H+ + Phosphoenolpyruvate -> ATP + Pyruvate  (cytosol)
   Genes: WP_070071424.1 or WP_070072540.1 or WP_070073615.1 or WP_070074018.1

4. L-lactate dehydrogenase, EC 1.1.1.27
   L-Lactate + NAD+ <-> H+ + NADH + Pyruvate  (cytosol)
   Genes: WP_070072738.1

5. Pyruvate dehydrogenase, EC 2.3.1.12
   CoA + NAD+ + Pyruvate -> Acetyl-CoA + CO2 + NADH  (cytosol)
   Genes: WP_070071289.1 and WP_070073240.1 and WP_070074133.1

6. Pyruvate-ferredoxin oxidoreductase, EC 1.2.7.1, 1.2.7.11
   CoA + Pyruvate + 2 Oxidized ferredoxin -> Acetyl-CoA + CO2 + H+ + 2 Reduced ferredoxin  (cytosol)
   Genes: WP_070072375.1

7. Phosphoenolpyruvate synthase, EC 2.7.9.2
   ATP + H2O + Pyruvate -> AMP + 2 H+ + Phosphoenolpyruvate + Phosphate  (cytosol)
   Genes: WP_070071338.1 or WP_070072390.1

8. Hexokinase (D-glucose:ATP), EC 2.7.1.2
   ATP + D-Glucose -> ADP + D-Glucose 6-phosphate + H+  (cytosol)
   Genes: WP_070071988.1

9. Glucose-6-phosphate isomerase, EC 5.3.1.9
   D-Glucose 6-phosphate <-> D-Fructose 6-phosphate  (cytosol)
   Genes: WP_070073962.1

10. Phosphofructokinase, EC 2.7.1.11
   ATP + D-Fructose 6-phosphate -> ADP + D-Fructose 1,6-bisphosphate + H+  (cytosol)
   Genes: WP_070071385.1

11. Fructose-bisphosphate aldolase, EC 4.1.2.13
   D-Fructose 1,6-bisphosphate <-> Dihydroxyacetone phosphate + Glyceraldehyde 3-phosphate  (cytosol)
   Genes: WP_070073614.1 or WP_070074019.1

12. Triose-phosphate isomerase, EC 5.3.1.1
   Dihydroxyacetone phosphate <-> Glyceraldehyde 3-phosphate  (cytosol)
   Genes: WP_070072876.1

13. Glyceraldehyde-3-phosphate dehydrogenase, EC 1.2.1.59
   Glyceraldehyde 3-phosphate + NAD+ + Phosphate <-> 3-Phospho-D-glyceroyl phosphate + H+ + NADH  (cytosol)
   Genes: WP_070073617.1 or WP_070074024.1

14. Glyceraldehyde-3-phosphate dehydrogenase (NAD(P)+) (phosphorylating), EC 1.2.1.59
   3-Phospho-D-glyceroyl phosphate + H+ + NADPH -> Glyceraldehyde 3-phosphate + NADP+ + Phosphate  (cytosol)
   Genes: WP_070074024.1

15. Phosphoglycerate kinase, EC 2.7.2.3
   3-Phospho-D-glycerate + ATP <-> 3-Phospho-D-glyceroyl phosphate + ADP  (cytosol)
   Genes: WP_070073616.1

16. Fructose-bisphosphatase, EC 3.1.3.11
   D-Fructose 1,6-bisphosphate + H2O -> D-Fructose 6-phosphate + Phosphate  (cytosol)
   Genes: WP_070071384.1

17. Phosphoglycerate mutase, EC 5.4.2.12
   D-Glycerate 2-phosphate <-> 3-Phospho-D-glycerate  (cytosol)
   Genes: WP_070072715.1 or WP_070072929.1 or WP_070073703.1

18. 1,4-alpha-glucan branching enzyme (glycogen -> bglycogen), EC 2.4.1.18
   Glycogen -> Branching glycogen  (cytosol)
   Genes: WP_070072652.1

19. Glycogen phosphorylase, EC 2.4.1.1
   Branching glycogen + Phosphate -> D-Glucose 1-phosphate  (cytosol)
   Genes: WP_070071746.1

20. Glucose-1-phosphate adenylyltransferase, EC 2.7.7.27
   ATP + D-Glucose 1-phosphate + H+ -> ADPglucose + Diphosphate  (cytosol)
   Genes: WP_070072651.1

21. Glycogen synthase (ADPGlc), EC 2.4.1.21
   ADPglucose -> ADP + Glycogen + H+  (cytosol)
   Genes: WP_070072113.1

22. Glycogen phosphorylase
   Glycogen + Phosphate -> D-Glucose 1-phosphate  (cytosol)
   Genes: WP_070071746.1 or WP_070072652.1 or WP_070072726.1

Genes: WP_070072815.1, WP_070072472.1, WP_070073614.1, WP_070074019.1, WP_070071384.1, WP_070073617.1, WP_070074024.1, WP_070072652.1, WP_070071746.1, WP_070072726.1, WP_070072113.1, WP_070072651.1, WP_070071988.1, WP_070072738.1, WP_070071289.1, WP_070073240.1, WP_070074133.1, WP_070071385.1, WP_070073962.1, WP_070073616.1, WP_070072715.1, WP_070072929.1, WP_070073703.1, WP_070072375.1, WP_070071338.1, WP_070072390.1, WP_070071424.1, WP_070072540.1, WP_070073615.1, WP_070074018.1, WP_070072876.1

Subsystem: Glycolysis / Gluconeogenesis